One subsystem of BMID000000141998_fly (Mouse-GEM), a genome-scale metabolic model of Drosophila melanogaster: 43 reactions and 65 genes.
The model file names no subsystems; reactions are grouped by the subsystem or pathway that their identifiers have in BiGG, VMH, KEGG or MetaCyc, so a group may be only a fragment of its pathway.

1. 1 H2O + 1 L-cystathionine dizwitterion = 1 homocysteine zwitterion + 1 L-serine, EC 4.2.1.22
   H2O + L-cystathionine dizwitterion => L-serine + homocysteine zwitterion  (intracellular)
   Genes: Dmel_CG1753_i or MetaCyc_FBGN0031148_MONOMER_i
   Note: BIGG: CYSTS
BIOPATH: RXN01128
BRENDA: BR406
KEGG: R01290
METACYC: CYSTATHIONINE-BETA-SYNTHASE-RXN
MXNREF: MNXR1363
REACTOME: REACT_102421, REACT_115874, REACT_131814, REACT_133199, REACT_135563, REACT_140592, REACT_140719, REACT_141207, REACT_141405, REACT_144222, REACT_144228, REACT_87715
RHEA: 10112, 10113, 10114, 10115
SEED: rxn00953
UPA: UCR01290, UER00201

2. 1 homocysteine zwitterion + 1 betaine = 1 N,N-dimethylglycine zwitterion + 1 L-methionine zwitterion, EC 2.1.1.5
   betaine + homocysteine zwitterion <=> L-methionine zwitterion + N,N-dimethylglycine zwitterion  (intracellular)
   Genes: Dmel_CG10621_i
   Note: BIGG: BHMT
BIOPATH: RXN00871
BRENDA: BR40558
KEGG: R02821
METACYC: 2.1.1.5-RXN
MXNREF: MNXR949
REACTOME: REACT_115861, REACT_126906, REACT_130550, REACT_131192, REACT_135304, REACT_135960, REACT_137951, REACT_144417, REACT_145010, REACT_147363
RHEA: 22336, 22337, 22338, 22339
SEED: rxn02028
UPA: UCR02821, UER00083, UER00432

3. 1 L-serine + 1 glyoxylate = 1 glycine + 1 3-hydroxypyruvate, EC 2.6.1.45
   glyoxylate + L-serine <=> glycine + 3-hydroxypyruvate  (intracellular)
   Genes: Dmel_CG3926_i
   Note: BRENDA: BR47394
KEGG: R00588
METACYC: SERINE--GLYOXYLATE-AMINOTRANSFERASE-RXN, SERINE-GLYOXYLATE-AMINOTRANSFERASE-RXN
MXNREF: MNXR5465
RHEA: 19125, 19126, 19127, 19128
SEED: rxn00424

4. 1 glycine + 1 acetaldehyde = 1 L-allothreonine zwitterion, EC 4.1.2.48, 4.1.2.49, 4.1.2.5
   acetaldehyde + glycine <=> L-allothreonine zwitterion  (intracellular)
   Genes: Dmel_CG10184_i or MetaCyc_FBGN0039094_MONOMER_i
   Note: BIGG: THRA2i, THRA2r
BRENDA: BR49772
KEGG: R06171
METACYC: LTAA-RXN
MXNREF: MNXR5056
RHEA: 26209, 26210, 26211, 26212
SEED: rxn04142
UPA: UCR06171, UER00427

5. 1 (6R)-5,10-methylenetetrahydrofolate + 1 H2O + 1 glycine = 1 L-serine + 1 (6S)-5,6,7,8-tetrahydrofolate, EC 2.1.2.1
   H2O + glycine + (6R)-5,10-methylenetetrahydrofolate => (6S)-5,6,7,8-tetrahydrofolate + L-serine  (intracellular)
   Genes: Dmel_CG3011_i or Dmel_CG3011_2_i or Dmel_CG6415_i or MetaCyc_FBGN0029823_MONOMER_i
   Note: BIGG: GHMT2, GHMT2r, GHMT2rm
BRENDA: BR40573, BS375170
KEGG: R00945
METACYC: GLYOHMETRANS-RXN
MXNREF: MNXR2619
RHEA: 15481, 15482, 15483, 15484
SEED: rxn00692
UPA: UCR00945, UER00914, UER01023

6. 1 pyruvate + 1 L-serine = 1 L-alanine zwitterion + 1 3-hydroxypyruvate, EC 2.6.1.51
   pyruvate + L-serine <=> L-alanine zwitterion + 3-hydroxypyruvate  (intracellular)
   Genes: Dmel_CG3926_i or MetaCyc_FBGN0014031_MONOMER_i
   Note: BIGG: SPTix
BRENDA: BR47698
KEGG: R00585
METACYC: SERINE--PYRUVATE-AMINOTRANSFERASE-RXN
MXNREF: MNXR4896
RHEA: 22852, 22853, 22854, 22855
SEED: rxn00422
UPA: UCR00585, UER00915

7. 1 H(+) + 1 NADH(2-) + 1 3-hydroxypyruvate = 1 D-glycerate + 1 NAD(+), EC 1.1.1.26, 1.1.1.29, 1.1.1.79, 1.1.1.81
   H(+) + NADH(2-) + 3-hydroxypyruvate <=> NAD(+) + D-glycerate  (intracellular)
   Genes: Dmel_CG1236_i
   Note: BIGG: GLYD, HPYRRx
BIOPATH: RXN00734
BRENDA: BR29292, BR29341_WOP, BS187983, BS188665_WOP
KEGG: R01388
METACYC: GLYCERATE-DEHYDROGENASE-RXN
MXNREF: MNXR2769
RHEA: 17905, 17906, 17907, 17908
SEED: rxn01011
UPA: UCR01388, UER00916, UER00983

8. 1 H(+) + 1 3-phospho-D-glycerate + 1 ADP = 1 D-glycerate + 1 ATP, EC 2.7.1.31
   H(+) + ADP + 3-phospho-D-glycerate <=> ATP + D-glycerate  (intracellular)
   Genes: Dmel_CG9886_i or MetaCyc_FBGN0031428_MONOMER_i
   Note: BIGG: GLYCK
BIOPATH: RXN00057
BRENDA: BR47771, BS370516
KEGG: R01514
METACYC: GLY3KIN-RXN
MXNREF: MNXR2756
RHEA: 23516, 23517, 23518, 23519
SEED: rxn01102
UPA: UCR01514, UER00833, UER00917

9. 1 H(+) + 1 3-hydroxypyruvate + 1 NADPH = 1 D-glycerate + 1 NADP(+), EC 1.1.1.79, 1.1.1.81, 1.1.1.92
   H(+) + NADPH + 3-hydroxypyruvate <=> NADP(+) + D-glycerate  (intracellular)
   Genes: Dmel_CG1236_i
   Note: BIGG: HPYRRy
BRENDA: BR29341, BS188665
KEGG: R01392
METACYC: HYDROXYPYRUVATE-REDUCTASE-RXN
MXNREF: MNXR3016
RHEA: 18657, 18658, 18659, 18660
SEED: rxn01013
UPA: UCR01392, UER00984

10. D-Glycerate:NADP+ 2-oxidoreductase
   NADP(+) + D-glycerate <=> NADPH + 3-hydroxypyruvate  (intracellular)
   Genes: MetaCyc_FBGN0051673_MONOMER_i or MetaCyc_FBGN0051674_MONOMER_i

11. 1 H2O + 1 betaine aldehyde + 1 NADP(+) = 2 H(+) + 1 betaine + 1 NADPH, EC 1.2.1.8
   H2O + NADP(+) + betaine aldehyde => 2 H(+) + NADPH + betaine  (intracellular)
   Genes: Dmel_CG9629_i
   Note: BIGG: BETALDHy
BRENDA: BS386385, BS386385_WOP
KEGG: R02566
MXNREF: MNXR947
RHEA: 30067, 30068, 30069, 30070
SEED: rxn01868

12. 1 H2O + 1 betaine aldehyde + 1 NAD(+) = 2 H(+) + 1 NADH(2-) + 1 betaine, EC 1.2.1.3, 1.2.1.8
   H2O + NAD(+) + betaine aldehyde <=> 2 H(+) + NADH(2-) + betaine  (intracellular)
   Genes: Dmel_CG9629_i
   Note: BIGG: BETALDHx, BETALDHxm
BIOPATH: RXN01138
BRENDA: BR36784, BS231536, BS394790
KEGG: R02565
METACYC: BADH-RXN
MXNREF: MNXR946
RHEA: 15305, 15306, 15307, 15308
SEED: rxn01867
UPA: UCR02565, UER00386

13. 1 H(+) + 1 NADH(2-) + 1 3-phospho-hydroxypyruvate = 1 3-phospho-D-glycerate + 1 NAD(+), EC 1.1.1.95
   H(+) + NADH(2-) + 3-phospho-hydroxypyruvate => NAD(+) + 3-phospho-D-glycerate  (intracellular)
   Genes: Dmel_CG6287_i or MetaCyc_FBGN0037370_MONOMER_i or MetaCyc_FBGN0032350_MONOMER_i
   Note: BIGG: PGCD, PGCDr
BIOPATH: RXN00096
BRENDA: BR29351, BS188712, BS383029
KEGG: R01513
METACYC: PGLYCDEHYDROG-RXN
MXNREF: MNXR4184
REACTOME: REACT_116077, REACT_125894, REACT_126526, REACT_132499, REACT_133723, REACT_134028, REACT_134043, REACT_134956, REACT_135528, REACT_136870, REACT_139274, REACT_140333, REACT_141738, REACT_143488, REACT_145006, REACT_145591, REACT_155480, REACT_160029
RHEA: 12641, 12642, 12643, 12644
SEED: rxn01101
UPA: UCR01513, UER00196

14. 1 H(+) + 1 NADH(2-) + 1 betaine aldehyde = 1 NAD(+) + 1 choline, EC 1.1.1.-, 1.1.1.1, 1.1.99.1
   H(+) + NADH(2-) + betaine aldehyde <=> NAD(+) + choline  (intracellular)
   Genes: Dmel_CG1152_i or Dmel_CG9509_i or Dmel_CG9514_i or Dmel_CG9517_i or Dmel_CG9517_2_i or Dmel_CG9518_i or Dmel_CG9519_i or MetaCyc_FBGN0011768_MONOMER_i or MetaCyc_FBGN0011693_MONOMER_i or MetaCyc_FBGN0036620_MONOMER_i or MetaCyc_FBGN0042137_MONOMER_i or MetaCyc_FBGN0017482_MONOMER_i or MetaCyc_FBGN0000055_MONOMER_i or MetaCyc_FBGN0000056_MONOMER_i or MetaCyc_FBGN0000640_MONOMER_i
   Note: BIGG: CHOLD
KEGG: R08557
METACYC: RXN-6021
MXNREF: MNXR1151
RHEA: 33051, 33052, 33053, 33054
SEED: rxn10770
UPA: UCY00017, UER00587

15. 1 choline + 1 an oxidized electron acceptor = 1 AH2 + 1 betaine aldehyde, EC 1.1.99.1
   an oxidized electron acceptor + choline <=> AH2 + betaine aldehyde  (intracellular)
   Genes: Dmel_CG1152_i or Dmel_CG9509_i or Dmel_CG9514_i or Dmel_CG9517_i or Dmel_CG9517_2_i or Dmel_CG9518_i or Dmel_CG9519_i or MetaCyc_FBGN0030587_MONOMER_i or MetaCyc_FBGN0030588_MONOMER_i or MetaCyc_FBGN0030589_MONOMER_i or MetaCyc_FBGN0030590_MONOMER_i or MetaCyc_FBGN0030592_MONOMER_i or MetaCyc_FBGN0030593_MONOMER_i or MetaCyc_FBGN0030594_MONOMER_i
   Note: BIOPATH: RXN00910
BRENDA: BR36747
KEGG: R01025
METACYC: CHD-RXN
MXNREF: MNXR56289
UPA: UCR01025, UER00385

16. 1 H(+) + 1 betaine aldehyde + 1 NADPH = 1 NADP(+) + 1 choline, EC 1.1.1.-, 1.1.1.1
   H(+) + NADPH + betaine aldehyde <=> NADP(+) + choline  (intracellular)
   Genes: Dmel_CG1152_i or Dmel_CG9509_i or Dmel_CG9514_i or Dmel_CG9517_i or Dmel_CG9517_2_i or Dmel_CG9518_i or Dmel_CG9519_i
   Note: KEGG: R08558
METACYC: RXN-12582
MXNREF: MNXR18214
SEED: rxn12191

17. 1 H(+) + 1 L-aspartate 4-semialdehyde + 1 NADPH = 1 L-homoserine zwitterion + 1 NADP(+), EC 1.1.1.3
   H(+) + NADPH + L-aspartate 4-semialdehyde <=> NADP(+) + L-homoserine zwitterion  (intracellular)
   Note: BIGG: HSDy, HSDyi
BIOPATH: RXN01170
BRENDA: BR26051, BR26051_WOP, BS165091, BS165091_WOP
KEGG: R01775
METACYC: HOMOSERDEHYDROG-RXN
MXNREF: MNXR3045
RHEA: 15761, 15762, 15763, 15764
SEED: rxn01302
UPA: UCR01775, UER00950

18. 1 H(+) + 1 O-phosphonato-L-homoserine(2-) + 1 ADP = 1 ATP + 1 L-homoserine zwitterion, EC 2.7.1.39
   H(+) + ADP + O-phosphonato-L-homoserine(2-) <=> ATP + L-homoserine zwitterion  (intracellular)
   Note: BIGG: HSK
BIOPATH: RXN01457
BRENDA: BR47776
KEGG: R01771
METACYC: HOMOSERKIN-RXN
MXNREF: MNXR3047
RHEA: 13985, 13986, 13987, 13988
SEED: rxn01300
UPA: UCR01771, UER00064

19. 1 H(+) + 1 4-phosphonato-L-aspartic acid(2-) + 1 NADPH = 1 L-aspartate 4-semialdehyde + 1 NADP(+) + 1 phosphate, EC 1.2.1.11
   H(+) + NADPH + 4-phosphonato-L-aspartic acid(2-) <=> NADP(+) + phosphate + L-aspartate 4-semialdehyde  (intracellular)
   Note: BIGG: ASAD, ASADi
BIOPATH: RXN00723
BRENDA: BR36772, BS370126
KEGG: R02291
METACYC: ASPARTATE-SEMIALDEHYDE-DEHYDROGENASE-RXN
MXNREF: MNXR832
RHEA: 24284, 24285, 24286, 24287
SEED: rxn01643
UPA: UCR02291, UER00016, UER00463, UER00464

20. 2 H(+) + 1 NADH(2-) + 1 L-2-amino-3-oxobutanoate = 1 L-threonine zwitterion + 1 NAD(+), EC 1.1.1.103
   2 H(+) + NADH(2-) + L-2-amino-3-oxobutanoate => NAD(+) + L-threonine zwitterion  (intracellular)
   Genes: Dmel_CG5955_i
   Note: BIGG: THRD
BIOPATH: RXN00323
BRENDA: BR29169
KEGG: R01465
METACYC: THREODEHYD-RXN
MXNREF: MNXR5057
RHEA: 13161, 13162, 13163, 13164
SEED: rxn01068, rxn11130
UPA: UCR01465, UER00505

21. 1 O-phosphonato-L-homoserine(2-) + 1 H2O = 1 L-threonine zwitterion + 1 phosphate, EC 4.2.3.1, 4.2.99.2
   H2O + O-phosphonato-L-homoserine(2-) <=> phosphate + L-threonine zwitterion  (intracellular)
   Note: BIGG: THRS
BIOPATH: RXN01500
BRENDA: BR16083
KEGG: R01466
METACYC: THRESYN-RXN
MXNREF: MNXR5064
RHEA: 10840, 10841, 10842, 10843
SEED: rxn01069
UPA: UCR01466, UER00065

22. 1 H(+) + 1 NADH(2-) + 1 lipoylprotein = 1 dihydrolipoylprotein + 1 NAD(+), EC 1.8.1.4
   H(+) + NADH(2-) + lipoylprotein => NAD(+) + dihydrolipoylprotein  (intracellular)
   Genes: Dmel_CG7430_i
   Note: BIGG: GCCc, GCCcm
KEGG: R03815
MXNREF: MNXR2572
SEED: rxn06493

23. 1 NH4(+) + 1 dihydrolipoylprotein + 1 (6R)-5,10-methylenetetrahydrofolate = 1 (6S)-5,6,7,8-tetrahydrofolate + 1 S(8)-aminomethyldihydrolipoylprotein, EC 2.1.2.10
   dihydrolipoylprotein + NH4(+) + (6R)-5,10-methylenetetrahydrofolate => (6S)-5,6,7,8-tetrahydrofolate + S(8)-aminomethyldihydrolipoylprotein  (intracellular)
   Genes: Dmel_CG6415_i or Dmel_CG3011_i or Dmel_CG3011_2_i
   Note: BIGG: GCCb, GCCbim
KEGG: R04125
MXNREF: MNXR55550
SEED: rxn06600

24. 1 CO(2) + 1 S(8)-aminomethyldihydrolipoylprotein = 1 glycine + 1 lipoylprotein, EC 1.4.4.2
   CO(2) + S(8)-aminomethyldihydrolipoylprotein => glycine + lipoylprotein  (intracellular)
   Genes: Dmel_CG3999_i
   Note: BIGG: GCCa, GCCam
KEGG: R03425
MXNREF: MNXR55549
SEED: rxn06377

25. 1 glycine + 1 acetaldehyde = 1 L-threonine zwitterion, EC 4.1.2.48, 4.1.2.5
   acetaldehyde + glycine => L-threonine zwitterion  (intracellular)
   Genes: Dmel_CG10184_i or MetaCyc_FBGN0039094_MONOMER_i
   Note: BIGG: THRA, THRAi, THRAr
BIOPATH: RXN00912
BRENDA: BR373
KEGG: R00751
METACYC: THREONINE-ALDOLASE-RXN
MXNREF: MNXR5055
RHEA: 19625, 19626, 19627, 19628
SEED: rxn00541
UPA: UCR00751, UER00429

26. 1 H2O + 1 glycine + 1 dioxygen = 1 NH4(+) + 1 hydrogen peroxide + 1 glyoxylate, EC 1.4.3.19, 1.4.3.3
   H2O + dioxygen + glycine => hydrogen peroxide + NH4(+) + glyoxylate  (intracellular)
   Genes: Dmel_CG11236_i or Dmel_CG11241_i or Dmel_CG11241_2_i or Dmel_CG3926_i
   Note: BIGG: GLYOp
BIOPATH: RXN00821
BRENDA: BR40536
KEGG: R00366
METACYC: 1.4.3.19-RXN
MXNREF: MNXR2774
REACTOME: REACT_106309, REACT_114219, REACT_115360, REACT_127625, REACT_157976, REACT_17049, REACT_28900, REACT_34652, REACT_77556, REACT_88556, REACT_91574, REACT_93508, REACT_93867, REACT_99154
RHEA: 11532, 11533, 11534, 11535

27. 1 2-oxoglutarate + 1 glycine = 1 glyoxylate + 1 L-glutamate, EC 2.6.1.4, 2.6.1.44
   2-oxoglutarate + glycine <=> L-glutamate + glyoxylate  (intracellular)
   Genes: Dmel_CG11241_i or Dmel_CG11241_2_i or Dmel_CG3926_i or Dmel_CG11236_i
   Note: BRENDA: BR47690
KEGG: R00372
METACYC: GLYCINE-AMINOTRANSFERASE-RXN
MXNREF: MNXR33777
RHEA: 14089, 14090, 14091, 14092
SEED: rxn00275
UPA: UCR00372, UER00913

28. 1 H2O + 2 ferricytochrome c + 1 glycine = 2 H(+) + 1 NH4(+) + 2 ferrocytochrome c + 1 glyoxylate, EC 1.4.2.1
   H2O + glycine + 2 ferricytochrome c <=> 2 H(+) + NH4(+) + glyoxylate + 2 ferrocytochrome c  (intracellular)
   Genes: Dmel_CG11236_i or Dmel_CG11241_i or Dmel_CG11241_2_i or Dmel_CG3926_i
   Note: KEGG: R00364
MXNREF: MNXR14580

29. 1 NH4(+) + 1 2-oxobutanoate = 1 L-threonine zwitterion, EC 4.3.1.19
   NH4(+) + 2-oxobutanoate => L-threonine zwitterion  (intracellular)
   Genes: Dmel_CG8129_i or Dmel_CG8129_2_i or MetaCyc_FBGN0037684_MONOMER_i
   Note: BIGG: THRD_L, THRD_Lm, THRD_Lr
BIOPATH: RXN00598
BRENDA: BR22834
KEGG: R00996
METACYC: THREDEHYD-RXN
MXNREF: MNXR5058
RHEA: 22108, 22109, 22110, 22111
SEED: rxn00737
UPA: UCR00996, UER00054, UER00507

30. 1 NH4(+) + 1 pyruvate = 1 L-serine, EC 4.2.1.13, 4.3.1.15, 4.3.1.17, 4.3.1.19
   pyruvate + NH4(+) <=> L-serine  (intracellular)
   Genes: Dmel_CG8129_i or Dmel_CG8129_2_i
   Note: BIGG: SERD_L, SERD_Lr, SER_AL
BIOPATH: RXN00542
BRENDA: BR22832
KEGG: R00220
METACYC: 4.3.1.17-RXN
MXNREF: MNXR4812
RHEA: 19169, 19170, 19171, 19172
SEED: rxn00165

31. 1 NH4(+) + 1 hydrogen peroxide + 1 methylglyoxal = 1 ammonioacetone + 1 H2O + 1 dioxygen, EC 1.4.3.21, 1.4.3.4
   hydrogen peroxide + NH4(+) + methylglyoxal <=> H2O + dioxygen + ammonioacetone  (intracellular)
   Note: BIGG: AACTOOR
BIOPATH: RXN00511
BRENDA: BS407108
KEGG: R02529
METACYC: AMACETOXID-RXN
MXNREF: MNXR314
RHEA: 28186, 28187, 28188, 28189

32. 1 H2O + 1 sarcosine + 1 dioxygen = 1 hydrogen peroxide + 1 glycine + 1 formaldehyde, EC 1.5.3.1
   H2O + dioxygen + sarcosine <=> hydrogen peroxide + glycine + formaldehyde  (intracellular)
   Genes: Dmel_CG6385_i
   Note: BRENDA: BR36905
KEGG: R00610
METACYC: SARCOX-RXN
MXNREF: MNXR4772
RHEA: 13313, 13314, 13315, 13316

33. 1 H(+) + 1 glycine + 1 succinyl-CoA(5-) = 1 CoA + 1 CO(2) + 1 5-aminolevulinate, EC 2.3.1.37
   H(+) + succinyl-CoA(5-) + glycine => CO(2) + CoA + 5-aminolevulinate  (intracellular)
   Genes: Dmel_CG3017_i
   Note: BIGG: ALASm
BRENDA: BR44037
KEGG: R00830
MXNREF: MNXR628
REACTOME: REACT_101248, REACT_105074, REACT_106523, REACT_107818, REACT_116003, REACT_131273, REACT_147205, REACT_33006, REACT_84053, REACT_84625, REACT_86826, REACT_89048, REACT_9463, REACT_96967, REACT_97632
RHEA: 12921, 12922, 12923, 12924
SEED: rxn00599
UPA: UCR00830, UER00375

34. 1 H(+) + 1 S-adenosyl-L-homocysteine + 1 sarcosine = 1 S-adenosyl-L-methionine + 1 glycine, EC 2.1.1.156, 2.1.1.162, 2.1.1.20
   H(+) + S-adenosyl-L-homocysteine + sarcosine <=> S-adenosyl-L-methionine + glycine  (intracellular)
   Genes: Dmel_CG6188_i or MetaCyc_FBGN0038074_MONOMER_i
   Note: BIGG: GNMT
BRENDA: BR43887
KEGG: R00367
METACYC: 2.1.1.20-RXN, GLYCINE-N-METHYLTRANSFERASE-RXN
MXNREF: MNXR2795
RHEA: 19937, 19938, 19939, 19940
SEED: rxn00270
UPA: UCR00367, UER00381

35. 1 H2O + 1 L-cystathionine dizwitterion = 1 NH4(+) + 1 2-oxobutanoate + 1 L-cysteine zwitterion, EC 4.4.1.1
   H2O + L-cystathionine dizwitterion => NH4(+) + 2-oxobutanoate + L-cysteine zwitterion  (intracellular)
   Genes: Dmel_CG5345_i or MetaCyc_FBGN0000566_MONOMER_i or MetaCyc_FBGN0032393_MONOMER_i
   Note: BIGG: CYSTGL, CYSTGLr
BIOPATH: RXN01447
BRENDA: BR3435
KEGG: R01001
METACYC: CYSTAGLY-RXN
MXNREF: MNXR1358
REACTOME: REACT_116098, REACT_126379, REACT_130274, REACT_130546, REACT_131394, REACT_131517, REACT_135710, REACT_139114, REACT_139170, REACT_141639, REACT_141843, REACT_144243, REACT_144271, REACT_146628, REACT_146829, REACT_147252, REACT_154533
RHEA: 14005, 14006, 14007, 14008, 24918
SEED: rxn00742
UPA: UCR01001, UER00202

36. 1 H2O + 1 L-cysteine zwitterion = 1 H(+) + 1 L-serine + 1 hydrogen sulfide, EC 4.2.1.22, 4.4.1.1
   H2O + L-cysteine zwitterion => H(+) + L-serine + hydrogen sulfide  (intracellular)
   Genes: Dmel_CG1753_i
   Note: KEGG: R00891
MXNREF: MNXR35532
REACTOME: REACT_115816, REACT_125851, REACT_127157, REACT_128187, REACT_128944, REACT_131059, REACT_132213, REACT_136572, REACT_138967, REACT_139644, REACT_140148, REACT_140960, REACT_145476, REACT_146033, REACT_146299, REACT_159403, REACT_30453, REACT_85432
SEED: rxn05909

37. 1 2-oxoglutarate + 1 O-phospho-L-serine = 1 3-phospho-hydroxypyruvate + 1 L-glutamate, EC 2.6.1.52
   2-oxoglutarate + O-phospho-L-serine => L-glutamate + 3-phospho-hydroxypyruvate  (intracellular)
   Genes: Dmel_CG11899_i or MetaCyc_FBGN0014427_MONOMER_i
   Note: BIGG: PSERT, PSERTr
BRENDA: BR47699
KEGG: R04173
METACYC: PSERTRANSAM-RXN
MXNREF: MNXR32268
REACTOME: REACT_107779, REACT_116056, REACT_126446, REACT_126514, REACT_127244, REACT_128420, REACT_130821, REACT_131010, REACT_131135, REACT_131967, REACT_131998, REACT_132091, REACT_137150, REACT_137946, REACT_138659, REACT_141302, REACT_145326
RHEA: 14329, 14330, 14331, 14332
SEED: rxn02914
UPA: UCR04173, UER00197

38. 1 H2O + 1 O-phospho-L-serine = 1 L-serine + 1 phosphate, EC 3.1.3.2, 3.1.3.26, 3.1.3.3, 3.1.3.8
   H2O + O-phospho-L-serine => phosphate + L-serine  (intracellular)
   Genes: Dmel_CG3705_i or MetaCyc_FBGN0023129_MONOMER_i
   Note: BIGG: PSP_L, PSP_Lpp
BIOPATH: RXN00207
BRENDA: BS364553
KEGG: R00582
METACYC: RXN0-5114
MXNREF: MNXR4486
REACTOME: REACT_115834, REACT_125887, REACT_128427, REACT_130486, REACT_130884, REACT_132940, REACT_134907, REACT_136247, REACT_136473, REACT_136607, REACT_137038, REACT_137551, REACT_137555, REACT_138048, REACT_144796, REACT_147570, REACT_33045
RHEA: 21208, 21209, 21210, 21211
SEED: rxn00420
UPA: UCR00582, UER00198

39. 1 H(+) + 1 CoA + 1 L-2-amino-3-oxobutanoate = 1 acetyl-CoA(4-) + 1 glycine, EC 2.3.1.29, 2.3.1.37
   H(+) + CoA + L-2-amino-3-oxobutanoate => acetyl-CoA(4-) + glycine  (intracellular)
   Genes: Dmel_CG10361_i or MetaCyc_FBGN0036208_MONOMER_i
   Note: BIGG: GLYAT, GLYATi, GLYATm
BIOPATH: RXN01455
BRENDA: BR44028, BS320782
KEGG: R00371
METACYC: AKBLIG-RXN
MXNREF: MNXR2743
RHEA: 20736, 20737, 20738, 20739
SEED: rxn00273, rxn00274
UPA: UCR00371, UER00506

40. 1 ATP + 1 L-aspartate(1-) = 1 4-phosphonato-L-aspartic acid(2-) + 1 ADP, EC 2.7.2.4
   ATP + L-aspartate(1-) <=> ADP + 4-phosphonato-L-aspartic acid(2-)  (intracellular)
   Note: BIGG: ASPK, ASPKi
BIOPATH: RXN00382
BRENDA: BR47827
KEGG: R00480
METACYC: ASPARTATEKIN-RXN
MXNREF: MNXR861
RHEA: 23776, 23777, 23778, 23779
SEED: rxn00337
UPA: UCR00480, UER00015, UER00461, UER00462

41. 1 H2O + 1 creatine zwitterion = 1 urea + 1 sarcosine, EC 3.5.3.3
   H2O + creatine zwitterion <=> sarcosine + urea  (intracellular)
   Note: BRENDA: BR29522
KEGG: R01566
METACYC: CREATINASE-RXN
MXNREF: MNXR7024
RHEA: 22456, 22457, 22458, 22459
SEED: rxn01142

42. 1 H2O + 1 Electron-transferring flavoprotein + 1 sarcosine = 1 a reduced electron-transfer flavoprotein + 1 glycine + 1 formaldehyde, EC 1.5.8.3
   H2O + Electron-transferring flavoprotein + sarcosine => glycine + a reduced electron-transfer flavoprotein + formaldehyde  (intracellular)
   Genes: Dmel_CG6385_i
   Note: KEGG: R00611
MXNREF: MNXR59169

43. 1 H(+) + 1 CMP + 1 3-sn-phosphatidyl-L-serine = 1 a CDP-diacylglycerol + 1 L-serine, EC 2.7.8.8
   H(+) + CMP + 3-sn-phosphatidyl-L-serine => L-serine + a CDP-diacylglycerol  (intracellular)
   Genes: MetaCyc_FBGN0037010_MONOMER_i
   Note: BRENDA: BS370542, BS398831
KEGG: R01800
METACYC: PHOSPHASERSYN-RXN
MXNREF: MNXR58187
SEED: rxn05281, rxn06044, rxn13816
UPA: UCR01800, UER00615

Genes: Dmel_CG1152_i, Dmel_CG9509_i, Dmel_CG9514_i, Dmel_CG9517_i, Dmel_CG9517_2_i, Dmel_CG9518_i, Dmel_CG9519_i, MetaCyc_FBGN0030587_MONOMER_i, MetaCyc_FBGN0030588_MONOMER_i, MetaCyc_FBGN0030589_MONOMER_i, MetaCyc_FBGN0030590_MONOMER_i, MetaCyc_FBGN0030592_MONOMER_i, MetaCyc_FBGN0030593_MONOMER_i, MetaCyc_FBGN0030594_MONOMER_i, Dmel_CG9629_i, Dmel_CG9886_i, MetaCyc_FBGN0031428_MONOMER_i, Dmel_CG3926_i, MetaCyc_FBGN0014031_MONOMER_i, Dmel_CG6287_i, MetaCyc_FBGN0037370_MONOMER_i, MetaCyc_FBGN0032350_MONOMER_i, Dmel_CG1753_i, MetaCyc_FBGN0031148_MONOMER_i, Dmel_CG5345_i, MetaCyc_FBGN0000566_MONOMER_i, MetaCyc_FBGN0032393_MONOMER_i, Dmel_CG10184_i, MetaCyc_FBGN0039094_MONOMER_i, Dmel_CG11899_i, MetaCyc_FBGN0014427_MONOMER_i, Dmel_CG6385_i, Dmel_CG3705_i, MetaCyc_FBGN0023129_MONOMER_i, Dmel_CG3011_i, Dmel_CG3011_2_i, Dmel_CG6415_i, MetaCyc_FBGN0029823_MONOMER_i, Dmel_CG8129_i, Dmel_CG8129_2_i, MetaCyc_FBGN0037684_MONOMER_i, Dmel_CG11236_i, Dmel_CG11241_i, Dmel_CG11241_2_i, Dmel_CG5955_i, Dmel_CG10361_i, MetaCyc_FBGN0036208_MONOMER_i, Dmel_CG3999_i, Dmel_CG3017_i, Dmel_CG1236_i, Dmel_CG7430_i, Dmel_CG6188_i, MetaCyc_FBGN0038074_MONOMER_i, MetaCyc_FBGN0011768_MONOMER_i, MetaCyc_FBGN0011693_MONOMER_i, MetaCyc_FBGN0036620_MONOMER_i, MetaCyc_FBGN0042137_MONOMER_i, MetaCyc_FBGN0017482_MONOMER_i, MetaCyc_FBGN0000055_MONOMER_i, MetaCyc_FBGN0000056_MONOMER_i, MetaCyc_FBGN0000640_MONOMER_i, Dmel_CG10621_i, MetaCyc_FBGN0051673_MONOMER_i, MetaCyc_FBGN0051674_MONOMER_i, MetaCyc_FBGN0037010_MONOMER_i

Subsystem: Glycine, serine and threonine metabolism